CXCL6: predicted functional interactions
Reactome functional interaction network. Organism: Homo sapiens.

CXCL6 has a predicted functional interaction (classifier score) with CCL11 (0.91), CXCL1 (0.97), CXCL2 (0.95), CXCL3 (0.97), CXCL5 (0.92), PF4 (0.92), PPBP (0.93).